Betaine biosynthesis via choline pathway in Ectothiorhodospira haloalkaliphila

Class: Amine and polyamine biosynthesis. Proteins placed by automatic annotation (unreviewed entries).

Sub-pathway: betaine aldehyde from choline (cytochrome c reductase route)
Step 1 of 1: choline dehydrogenase (EC 1.1.99.1). Genes: M911_00875 (W8KMZ4), M911_04175 (W8KSG1)
  choline + A = betaine aldehyde + AH2 [RHEA:17433]

Not placed at a step:
Other members. Genes: betI (M911_00860, W8L209)
